# LOC103862348 targets (part 1 of 2)

Organism: Brassica rapa
Source: PlantRegMap

Genes with the motif in their promoter (2502):
LOC103870491, LOC103866326, LOC103844605, LOC103871138, LOC103860660, LOC103831909, LOC103850821, LOC103873878, LOC103855789, TRNAI-UAU, LOC103847205, LOC103830755, LOC103831575, LOC103860250, LOC103836513, LOC103873710, LOC103846739, LOC103840525, LOC103864373, LOC103836024, LOC103858979, LOC103866990, LOC103831220, LOC103834206, LOC103857659,
LOC103844371, LOC103849153, LOC103859466, LOC103851795, LOC103840676, LOC103873483, LOC103861432, LOC103861112, LOC103872886, LOC103835917, LOC103837586, LOC103855195, LOC103866759, LOC103862368, LOC103835252, LOC103867662, LOC103843958, LOC103870493, LOC103853496, LOC103831960, LOC103853226, LOC103844368, LOC103860247, LOC103827656, LOC103872035,
LOC103851414, LOC103831867, LOC103837187, LOC103850911, LOC103873471, LOC103871665, LOC103853231, LOC103835566, LOC103833827, LOC103856456, LOC103862112, LOC103866115, LOC103850953, LOC103853422, LOC103843914, LOC103842441, LOC103842792, LOC103830938, LOC103830401, LOC103828169, LOC103830632, LOC103873170, LOC103866272, LOC103867570, LOC103854266,
LOC103837399, LOC103870307, LOC103874938, LOC103846468, LOC103828930, LOC103849881, LOC103868618, LOC103863315, LOC103842676, LOC103838204, LOC103847523, LOC103852906, LOC103856329, LOC103836506, LOC103843051, LOC103854257, LOC103839923, LOC103860878, LOC103841843, LOC103859198, LOC103835280, LOC103841209, LOC103846495, LOC103857128, LOC103873563,
LOC103860073, LOC103854914, LOC103840688, LOC103828383, LOC103848861, LOC103865044, LOC103863495, LOC103868442, LOC103855246, LOC103848884, LOC103875353, LOC103873754, LOC103858814, LOC103831282, LOC103848180, LOC103862295, LOC103847541, LOC103857611, LOC103834704, LOC103865113, LOC103862775, LOC103835868, TRNAQ-UUG, LOC103859825, LOC103873549,
LOC103846234, LOC103861234, LOC103846977, LOC103830817, LOC103874919, LOC103860065, LOC103874490, LOC103842777, LOC103848277, LOC103837638, LOC103861001, LOC103855502, LOC103854344, LOC103845193, LOC103844828, LOC103827626, LOC103832827, LOC103859616, LOC103829941, LOC103844551, LOC103842850, LOC103870525, LOC103846909, LOC103871284, LOC103835588,
LOC103839815, LOC103854511, LOC103869566, LOC103832375, LOC103870465, LOC103875290, LOC103863591, LOC103868521, LOC103856717, LOC103867965, LOC103845001, LOC103833166, LOC103848014, LOC103849421, LOC103855375, LOC103859270, LOC103857877, LOC103866274, LOC103831881, LOC103865160, LOC103854982, LOC103841052, LOC103875220, LOC103861136, LOC103843146,
LOC103872914, LOC103842550, LOC103841283, LOC103850322, LOC103851096, LOC103834209, LOC103845095, LOC103846085, LOC103838095, LOC103854579, LOC103843434, LOC103868071, LOC103858483, LOC103838115, LOC103833616, LOC103850321, LOC103851811, LOC103842698, LOC103870184, LOC103843177, LOC103866118, LOC103856869, LOC103868830, LOC103841157, LOC103846300,
LOC103857606, LOC103872332, LOC103851595, LOC103868372, LOC103846873, LOC103843464, LOC103873923, LOC103844331, LOC103867039, LOC103830860, LOC103862719, LOC103843591, LOC103870955, LOC103870348, LOC103873237, LOC103875451, TRNAT-AGU, LOC103841159, LOC103861876, LOC103862094, LOC103866522, LOC103840966, LOC103866816, LOC103866749, LOC103864199,
LOC103874134, LOC103851018, LOC103842040, LOC103847073, LOC103868028, LOC103866131, LOC103837564, LOC103835208, LOC103844010, LOC103837310, LOC103851385, LOC103837007, LOC103838116, LOC103859287, LOC103841541, LOC103842559, LOC103837691, LOC103873764, LOC103848511, LOC103828241, LOC103836089, LOC103870708, LOC103870302, LOC103838144, LOC103860158,
LOC103870443, LOC103863293, LOC103832115, LOC103844699, LOC103868939, LOC103872709, LOC103871013, LOC103873560, LOC103868191, LOC103848634, LOC103848616, LOC103860589, LOC103857597, LOC103873171, LOC103864765, LOC103872679, LOC103845247, LOC103832947, LOC103829790, LOC103869974, TRNAI-AAU, LOC103845335, LOC103844138, LOC103844385, LOC103854114,
LOC103834253, LOC103841155, LOC103868378, LOC103833578, LOC103851434, TRNAW-CCA, LOC103869950, LOC103838620, LOC103860037, LOC103829140, LOC103828172, LOC103846579, LOC103844062, LOC103845384, LOC103858048, LOC103850368, LOC103835167, LOC103842846, LOC103838676, LOC103841175, LOC103870596, LOC103868360, LOC103875157, LOC103862790, LOC103852053,
LOC103868951, LOC103848257, LOC103863636, LOC103871018, LOC103850925, LOC103853909, LOC103842514, LOC103836448, LOC103852235, LOC103855215, LOC103875164, LOC103830492, LOC103839090, LOC103830806, LOC103847169, LOC103836282, LOC103841740, LOC103863092, LOC103841150, LOC103862030, LOC103861011, LOC103846474, LOC103850040, LOC103873639, LOC103867212,
LOC103868198, LOC103854469, LOC103847968, LOC103874375, LOC103859319, LOC103861172, LOC103853790, LOC103829976, LOC103848987, LOC103845099, LOC103850877, LOC103849498, LOC103844367, LOC103834566, LOC103857179, LOC103851210, LOC103853474, LOC103832170, LOC103846388, LOC103827722, LOC103872635, LOC103873331, LOC103833982, LOC103872766, LOC103857241,
LOC103848142, LOC103854015, LOC103834031, LOC103838335, LOC103837540, LOC103852783, LOC103872313, LOC103831150, LOC103846898, LOC103873088, LOC103870293, LOC103871738, LOC103843913, LOC103836086, LOC103837176, LOC103870988, TRNAS-UGA, LOC103839746, LOC103871024, LOC103847595, LOC103856814, LOC103860480, LOC103829121, LOC103868608, LOC103835352,
LOC103855977, LOC103843356, LOC103837239, TRNAP-UGG, LOC103870375, LOC103856579, LOC103854575, TRNAS-CGA, LOC103847317, LOC103832446, LOC103871494, LOC103843765, LOC103833521, LOC103851782, LOC103846535, LOC103843550, LOC103837787, LOC103850542, LOC103871642, LOC103845795, LOC103834366, LOC103829037, LOC103848033, LOC103830233, LOC103831560,
LOC103836138, LOC103847558, TRNAL-AAG, LOC103829024, LOC103872538, LOC103870261, LOC103847133, LOC103868760, LOC103848195, LOC103835901, LOC103840181, LOC103839174, LOC103871124, LOC103874226, LOC103858583, LOC103836025, LOC103856534, LOC103837479, LOC103832876, LOC103846721, LOC103854233, LOC103843546, LOC103859842, LOC103842297, LOC103841672,
LOC103847250, LOC103866580, LOC103871352, LOC103842632, LOC103847245, LOC103867407, LOC103856080, LOC103870264, LOC103841361, LOC103873859, LOC103870581, LOC103850700, LOC103872835, LOC103855936, LOC103871433, LOC103836638, LOC103832642, LOC103874363, LOC103857775, LOC103834214, LOC103867715, LOC103837110, LOC103839040, LOC103827555, LOC103868920,
LOC103847076, LOC103837088, LOC103863426, LOC103843588, LOC103828391, LOC103875346, LOC103849000, LOC103873938, LOC103870448, LOC103874015, LOC103851606, LOC103830635, LOC103863738, LOC103857402, LOC103855380, LOC103862095, LOC103837076, LOC103850679, LOC103834207, LOC103841116, LOC103829455, LOC103860359, LOC103870893, LOC103838203, LOC103862717,
LOC103831753, LOC103875289, LOC103830367, LOC103869882, LOC103846913, LOC103867071, LOC103853857, LOC103874166, LOC103873337, LOC103861763, LOC103834876, LOC103862481, LOC103863485, LOC103851333, LOC103835874, LOC103845181, LOC103830144, LOC103854065, LOC103863883, LOC103849206, LOC103868029, LOC103866366, LOC103858120, LOC103842952, LOC103873849,
LOC103867746, LOC103872808, LOC103830146, LOC103866772, LOC103831576, LOC103852735, LOC103834128, LOC103864421, LOC103875031, LOC103837261, LOC103841929, LOC103851610, LOC103874539, LOC103831380, LOC103842112, LOC103870140, LOC103873005, LOC103856431, LOC103870778, LOC103831885, LOC103873393, LOC103845685, LOC103848369, LOC103854694, LOC103842855,
LOC103874907, LOC103840034, LOC103843432, LOC103863405, LOC103845713, LOC103858889, LOC103860728, LOC103844056, LOC103862267, LOC103832059, LOC103832530, LOC103853344, LOC103874303, LOC103869532, LOC103833745, LOC103838253, LOC103840392, LOC103831542, LOC103843143, LOC103869792, LOC103838295, LOC103834192, LOC103830395, LOC103835863, LOC103857373,
LOC103868098, LOC103866680, LOC103859323, LOC103861416, LOC103843547, LOC103837367, LOC103874086, LOC103847168, LOC103853464, LOC103870956, LOC103870637, LOC103873814, LOC103871000, LOC103873476, LOC103849243, LOC103862448, LOC103870088, LOC103846704, LOC103874302, LOC103860635, LOC103855666, LOC103873761, LOC103855684, LOC103865156, LOC103873215,
LOC103835018, LOC103833081, LOC103863380, LOC103837929, LOC103866504, LOC103855833, LOC103833029, LOC103871813, LOC103838018, LOC103872606, LOC103828110, LOC103844320, LOC103844725, LOC103859358, LOC103842689, LOC103833787, LOC103858682, LOC103828023, LOC103845772, LOC103848837, LOC103848933, LOC103842414, LOC103849753, LOC103835484, LOC103863997,
LOC103828577, LOC103856346, LOC103858900, LOC103874029, LOC103854824, LOC103848533, LOC103842199, LOC103854967, LOC103853757, LOC103851314, LOC103856168, LOC103843180, LOC103869793, LOC103845000, LOC103837603, LOC103838931, LOC103846049, LOC103841699, LOC103842117, LOC103846505, LOC103833896, LOC103852551, LOC103872455, LOC103841233, TRNAD-GUC,
LOC103847533, LOC103855296, LOC103837606, LOC103861688, LOC103865395, LOC103854463, LOC103832776, LOC103852492, LOC103850533, LOC103867008, LOC103857997, LOC103866569, LOC103851044, LOC103835465, LOC103837477, LOC103867627, LOC103858562, LOC103862140, LOC103830273, LOC103856361, LOC103843266, LOC103865588, LOC103827616, LOC103862248, LOC103858926,
LOC103839709, LOC103829086, LOC103871662, LOC103870011, LOC103849110, LOC103832366, LOC103875386, LOC103859808, LOC103855099, LOC103832205, LOC103868049, LOC103863082, LOC103855714, LOC103874729, LOC103856835, LOC103855085, LOC103857406, LOC103873046, LOC103859044, LOC103829546, LOC103848074, LOC103855816, LOC103845276, LOC103853303, LOC103831743,
LOC103842730, LOC103838720, LOC103865985, LOC103830805, LOC103866854, LOC103854634, LOC103842045, LOC103851458, LOC103864134, LOC103848234, LOC103843242, LOC103873727, LOC103833076, LOC103871527, LOC103843560, LOC103837581, LOC103837605, LOC103865481, LOC103832557, LOC103869383, LOC103829825, LOC103862372, LOC103849197, LOC103846551, LOC103864015,
LOC103857265, LOC103859293, TRNAF-GAA, LOC103830447, LOC103866964, LOC103852811, LOC103835476, LOC103828137, LOC103864848, LOC103832556, LOC103869648, LOC103830254, LOC103832789, LOC103854460, LOC103844019, LOC103870366, LOC103857379, TRNAT-CGU, LOC103867310, LOC103838257, LOC103834752, TRNAT-UGU, LOC103850415, LOC103855592, LOC103869612,
LOC103875380, LOC103858803, LOC103842177, LOC103858241, LOC103860155, LOC103870619, LOC103837509, LOC103849374, LOC103853645, LOC103863428, LOC103870528, LOC103860557, LOC103846587, LOC103850680, LOC103829201, LOC103870447, LOC103846374, LOC103874967, LOC103846972, LOC103858540, LOC103835742, LOC103838659, LOC103836703, LOC103840067, LOC103830295,
LOC103862486, LOC103857196, LOC103842873, LOC103861037, LOC103829200, LOC103856937, LOC103843548, LOC103867391, LOC103870609, LOC103848167, LOC103840585, LOC103857685, LOC103851482, LOC103842338, LOC103871898, LOC103863808, LOC103867082, LOC103842175, TRNAQ-CUG, LOC103864356, LOC103853997, LOC103847020, LOC103847273, LOC103861949, LOC103844384,
LOC103852919, LOC103846801, LOC103830504, LOC103865722, LOC103867495, LOC103871743, LOC103846523, LOC103869420, LOC103838606, LOC103841808, LOC103837466, LOC103845249, LOC103841409, LOC103870915, LOC103855290, LOC103854676, LOC103841055, LOC103856588, LOC103845804, LOC103829116, LOC103866018, LOC103864796, LOC103833828, LOC103854547, LOC103875226,
LOC103869928, LOC103873976, LOC103842458, LOC103848447, LOC103837122, LOC103870468, LOC103837704, LOC103833187, LOC103872080, LOC103829334, LOC103864492, LOC103871921, LOC103832970, LOC103838079, LOC103845049, LOC103846208, LOC103867130, LOC103843519, LOC103832441, LOC103830372, LOC103842343, LOC103846949, LOC103853641, LOC103832954, LOC103853137,
LOC103829853, LOC103845554, LOC103868901, LOC103871653, LOC103872156, LOC103835177, LOC103838305, LOC103848416, LOC103873726, LOC103836630, LOC103864263, LOC103863423, LOC103859414, LOC103847070, LOC103845166, LOC103837602, LOC103844233, LOC103868110, LOC103848993, LOC103839511, LOC103860822, LOC103872895, LOC103828560, LOC103859570, LOC103872591,
LOC103852822, LOC103838039, LOC103859512, LOC103844297, LOC103850779, LOC103844149, LOC103850956, LOC103866981, LOC103853504, LOC103860443, LOC103833543, LOC103832089, LOC103874327, LOC103830608, LOC103849823, LOC103873002, LOC103864943, LOC103828909, LOC103874969, LOC103837601, LOC103836716, LOC103867114, LOC103853903, LOC103845766, LOC103848458,
LOC103827604, LOC103844370, LOC103839068, LOC103869595, LOC103845706, LOC103846098, LOC103839992, TRNAS-AGA, LOC103847578, LOC103850862, LOC103846757, LOC103869975, LOC103862709, LOC103841511, LOC103840142, LOC103841764, LOC103849759, LOC103850618, LOC103856720, LOC103866480, LOC103871620, LOC103847043, LOC103867867, LOC103871135, LOC103870067,
LOC103837971, LOC103865652, LOC103833168, LOC103861568, LOC103872336, LOC103845480, LOC103834696, LOC103860826, LOC103833244, LOC103867581, LOC103871507, LOC103831784, LOC103863289, LOC103833282, LOC103828885, LOC103829681, LOC103858597, LOC103839051, LOC103859864, LOC103874085, LOC103874338, LOC103846170, LOC103847347, LOC103852424, LOC103833566,
LOC103843384, LOC103855227, LOC103872658, LOC103835238, LOC103868869, LOC103834183, LOC103852672, LOC103871882, LOC103869362, LOC103866760, LOC103866961, LOC103832849, LOC103866607, LOC103863979, LOC103870262, LOC103872306, LOC103859409, LOC103842575, LOC103870252, LOC103866388, LOC103862917, LOC103837897, LOC103859143, LOC103838652, LOC103869489,
LOC103859855, LOC103854382, LOC103871359, LOC103850708, LOC103854246, LOC103840900, LOC103843058, LOC103843671, LOC103871618, LOC103834441, LOC103843028, LOC103827803, LOC103846984, LOC103850903, LOC103862927, TRNAL-CAG, LOC103838669, LOC103856708, LOC103847962, LOC103863757, LOC103852552, LOC103872088, LOC103871321, LOC103832713, LOC103871734,
LOC103846076, LOC103865774, LOC103849634, LOC103859830, LOC103832712, LOC103854078, LOC103869084, LOC103843672, LOC103872855, LOC103835830, LOC103869545, LOC103868499, LOC103853953, LOC103839913, LOC103873760, LOC103854349, LOC103847475, LOC103827888, TRNAS-GCU, LOC103859047, LOC103828093, LOC103865311, LOC103873281, LOC103848816, LOC103834203,
LOC103850560, LOC103842460, LOC103861569, LOC103862774, LOC103855011, LOC103871700, LOC103872568, LOC103856225, LOC103847215, LOC103862730, LOC103831511, LOC103856855, LOC103858823, LOC103856343, LOC103855656, LOC103859886, LOC103869815, LOC103842090, LOC103828744, LOC103839241, LOC103857182, LOC103855167, LOC103870442, LOC103870104, LOC103867702,
LOC103841528, LOC103869869, LOC103842529, LOC103854940, LOC103849710, LOC103851720, LOC103859554, LOC103874382, LOC103828421, LOC103840153, LOC103853345, LOC103857077, LOC103835739, LOC103862582, LOC103865170, LOC103835740, LOC103838684, LOC103847761, LOC103839813, LOC103869530, LOC103867470, LOC103847841, LOC103866451, LOC103862892, LOC103846514,
LOC103844603, LOC103835474, LOC103846943, LOC103871858, LOC103854427, LOC103871190, LOC103842281, LOC103843679, LOC103866508, LOC103853469, LOC103847083, LOC103829063, LOC103859509, LOC103872584, LOC103868135, LOC103871259, LOC103850073, LOC103872824, LOC103872887, LOC103847839, LOC103849612, LOC103871217, LOC103872984, LOC103862423, LOC103874602,
LOC103855651, LOC103855811, LOC103840397, LOC103832871, LOC103854315, LOC103853276, LOC103859689, LOC103868377, LOC103872136, LOC103837612, LOC103831911, LOC103853367, LOC103858892, LOC103853904, LOC103852165, LOC103831047, LOC103847362, LOC103836985, LOC103871151, LOC103839955, LOC103870453, LOC103856586, LOC103845093, LOC103831441, LOC103862344,
LOC103855358, LOC103859687, LOC103830398, LOC103830661, LOC103830501, LOC103873407, LOC103833798, LOC103851066, LOC103871282, LOC103873861, LOC103855405, LOC103830344, LOC103848214, LOC103839067, LOC103851038, LOC103828822, LOC103865377, LOC103874686, LOC103833699, LOC103853032, LOC103870457, LOC103832802, LOC103846383, LOC103863424, LOC103859267,
LOC103847139, LOC103842129, LOC103865723, LOC103829718, LOC103872046, LOC103831287, LOC103845265, LOC103853789, LOC103844332, LOC103839096, LOC103846034, LOC103828434, LOC103832721, LOC103848635, LOC103845672, LOC103829064, LOC103850513, LOC103872571, LOC103837997, LOC103847942, LOC103851388, LOC103847769, LOC103842919, LOC103841134, LOC103856889,
LOC103859410, LOC103862302, LOC103829297, LOC103847659, LOC103847097, LOC103874540, LOC103827751, LOC103855880, LOC103830590, LOC103871247, LOC103847264, LOC103855445, LOC103854213, LOC103851431, LOC103827954, LOC103863685, LOC103847272, LOC103862666, LOC103847325, LOC103869257, LOC103870802, LOC103847123, LOC103874039, LOC103860170, LOC103849575,
LOC103857754, LOC103831803, LOC103846901, LOC103831453, LOC103846968, LOC103870736, LOC103874437, LOC103870713, LOC103864351, LOC103857998, LOC103831043, LOC103832481, LOC103831694, LOC103859262, LOC103859294, LOC103862769, LOC103833110, LOC103855940, LOC103869521, LOC103843681, LOC103834576, LOC103872090, LOC103848425, LOC103850429, LOC103870578,
LOC103834150, LOC103852491, LOC103852968, LOC103837543, LOC103830579, LOC103844323, LOC103853027, LOC103859060, LOC103860611, LOC103828579, LOC103858193, LOC103874163, LOC103834267, LOC103868736, LOC103832060, LOC103837871, LOC103850498, LOC103857938, LOC103834416, TRNAV-AAC, LOC103828779, LOC103840977, LOC103844258, LOC103861719, TRNAM-CAU,
LOC103848617, LOC103838898, LOC103850361, LOC103835322, LOC103844373, LOC103855574, LOC103871111, LOC103871371, LOC103848914, LOC103833764, LOC103859812, LOC103828153, LOC103855760, LOC103859288, LOC103833493, LOC103846211, LOC103827938, LOC103834884, LOC103859118, LOC103830304, LOC103848880, LOC103835618, LOC103866967, LOC103859688, LOC103842904,
LOC103861160, LOC103831780, LOC103862411, LOC103842765, LOC103844739, LOC103842938, LOC103827600, LOC103863467, LOC103873364, LOC103851657, LOC103863651, LOC103849640, LOC103868567, LOC103861634, LOC103836318, LOC103866301, LOC103849952, LOC103843335, LOC103842486, LOC103869449, LOC103862024, LOC103851301, LOC103842257, LOC103868617, LOC103856985
